49283.16 (emmamglass/ProbioticsAndWomensHealth): Glycerophospholipid metabolism
Organism: Paenibacillus thiaminolyticus
19 reactions and 37 genes.
The model file names no subsystems; reactions are grouped by the subsystem or pathway that their identifiers have in BiGG, VMH, KEGG or MetaCyc, so a group may be only a fragment of its pathway.
Gene identifiers with a prefix, such as lbl:LBL_1850, appear to be sequence matches in KEGG and can belong to other species.

- H+ + ps_BS <-> CO2 + Phosphatidylethanolamine in the cytosol. Phsophatidyl-L-serine carboxy-lyase (EC 4.1.1.65), encoded by lbl:LBL_1850 or lmay:DPV73_12325 or pswu:SY83_07285.
- H2O + Phosphatidylethanolamine <-> 1,2-diacyl-sn-glycerol 3-phosphate + H+ + Aminoethanol in the cytosol. Phosphatidylethanolamine phosphatidohydrolase (EC 3.1.4.4), encoded by mcg:GL4_0147 or brc:BCCGELA001_19185 or dex:HWD60_04795.
- Aminoethanol -> NH3 + Acetaldehyde in the cytosol. Ethanolamine Ammonia-Lyase (Acetaldehyde-Forming) (EC 4.3.1.7), encoded by pih:UB51_11245 or pih:UB51_11255 or plv:ERIC2_c10970.
- Lecithin + H2O <-> Choline + H+ + 1,2-diacyl-sn-glycerol 3-phosphate in the cytosol. Phosphatidylcholine phosphatidohydrolase (EC 3.1.4.4), encoded by mcg:GL4_0147 or brc:BCCGELA001_19185 or dex:HWD60_04795.
- CTP + 1,2-diacyl-sn-glycerol 3-phosphate <-> PPi + CDP-diacylglycerol in the cytosol. CTP:phosphatidate cytidyltransferase (EC 2.7.7.41), encoded by pdh:B9T62_16415 or ghl:GM160_09060.
- Glycerol-3-phosphate + CDP-diacylglycerol <-> Phosphatidylglycerophosphate + CMP + H+ in the cytosol. CDPdiacylglycerol:sn-glycerol-3-phosphate 3-phosphatidyltransferase (EC 2.7.8.5), encoded by hru:Halru_2656 or pms:KNP414_05740 or pih:UB51_11605.
- H2O + Phosphatidylglycerophosphate <-> Phosphate + Phosphatidylglycerol in the cytosol. Phosphatidylglycerophosphate phosphohydrolase (EC 3.1.3.27), encoded by pdh:B9T62_26875 or pib:BBD41_25135 or bpu:BPUM_2891 or bpu:BPUM_1917.
- 2 Phosphatidylglycerol <-> Cardiolipin + Glycerol in the cytosol. cardiolipin synthase (EC 2.7.8.-), encoded by pste:PSTEL_25320 or anr:Ana3638_18280 or pvo:PVOR_28789 or xph:XppCFBP6546_13635.
- CDP-diacylglycerol + Phosphatidylglycerol <-> Cardiolipin + CMP + H+ in the cytosol. Cdp-Diacylglycerol:Phosphatidylglycerol 3-Phosphatidyltransferase (EC 2.7.8.-), encoded by palb:EJC50_01835.
- S-Adenosyl-L-methionine + Phosphatidylethanolamine <-> Phosphatidyl-N-methylethanolamine + S-Adenosyl-homocysteine + H+ in the cytosol. S-Adenosyl-L-methionine:phosphatidylethanolamine N-methyltransferase (EC 2.1.1.17), encoded by pms:KNP414_06519 or agv:OJF2_14820 or mdn:JT25_010045.
- Phosphatidyl-N-dimethylethanolamine + S-Adenosyl-L-methionine <-> S-Adenosyl-homocysteine + H+ + Lecithin in the cytosol. S-Adenosyl-L-Methionine:Phosphatidyl-N-Dimethylethanolamine N-Methyltransferase (EC 2.1.1.71), encoded by pms:KNP414_06519 or agv:OJF2_14820 or mdn:JT25_010045.
- S-Adenosyl-L-methionine + Phosphatidyl-N-methylethanolamine <-> S-Adenosyl-homocysteine + H+ + Phosphatidyl-N-dimethylethanolamine in the cytosol. Phosphatidyl-N-Methylethanolamine N-Methyltransferase (EC 2.1.1.71), encoded by pms:KNP414_06519 or agv:OJF2_14820 or mdn:JT25_010045.
- Glycerophosphoethanolamine + H2O -> H+ + Glycerol-3-phosphate + Aminoethanol in the cytosol. Glycerophosphodiester phosphodiesterase (Glycerophosphoethanolamine) (EC 3.1.4.2, 3.1.4.46), encoded by euz:DVS28_a5011 or pnp:IJ22_37620 or bcf:bcf_13095 or pbk:Back11_00980 or pagh:NIES204_35850 or mana:MAMMFC1_04217 or pbk:Back11_51170.
- Geranylgeranyl diphosphate + Glycerol-3-phosphate -> sn-3-O-(Geranylgeranyl)glycerol 1-phosphate + PPi + H+ in the cytosol. Geranylgeranyl Diphosphate:Sn-Glyceryl Phosphate Geranylgeranyltransferase (EC 2.5.1.41), encoded by mbn:Mboo_0860.
- Geranylgeranyl diphosphate + sn-3-O-(Geranylgeranyl)glycerol 1-phosphate -> 2,3-Bis-O-(geranylgeranyl)glycerol 1-phosphate + PPi + H+ in the cytosol. Geranylgeranyl Diphosphate:Sn-3-O-(Geranylgeranyl)Glycerol 1-Phosphate Geranylgeranyltransferase (EC 2.5.1.42), encoded by iag:Igag_1473.
- NAD + Glycerol-3-phosphate <-> NADH + H+ + Glycerone-phosphate in the cytosol. 1.1.1.8-RXN (EC 1.1.1.94), encoded by pib:BBD41_04165.
- NADP + Glycerol-3-phosphate <-> NADPH + H+ + Glycerone-phosphate in the cytosol. Glycerol-3-Phosphate Dehydrogenase (Nad(P)+)-(Nadp) (EC 1.1.1.94), encoded by pib:BBD41_04165.
- FAD + Glycerol-3-phosphate <-> Glycerone-phosphate + FADH2 in the cytosol. RXN-6841 (EC 1.1.5.3, 1.1.99.5), encoded by plut:EI981_06525.
- Glycerophosphocholine + H2O -> H+ + Glycerol-3-phosphate + Choline in the cytosol. Sn-Glycero-3-Phosphocholine Glycerophosphohydrolase (EC 3.1.4.2, 3.1.4.46), encoded by euz:DVS28_a5011 or pnp:IJ22_37620 or bcf:bcf_13095 or pbk:Back11_00980 or pagh:NIES204_35850 or mana:MAMMFC1_04217 or pbk:Back11_51170.